Heme O biosynthesis in Zeaxanthinibacter enoshimensis

Class: Porphyrin-containing compound metabolism. Proteins placed by automatic annotation (unreviewed entries).

Sub-pathway: heme O from protoheme
Step 1 of 1: heme o synthase (EC 2.5.1.141). Genes: ctaB (CLV82_0092, A0A4R6TQW9)
  heme b + (2E,6E)-farnesyl diphosphate + H2O = Fe(II)-heme o + diphosphate [RHEA:28070]
